Phytic acid biosynthesis

Organism: Vigna unguiculata
Source: Plant Reactome R-VUN-9640027; GO: myo-inositol hexakisphosphate biosynthetic process (GO:0010264)

Inferred computationally, by protein orthology, from the curated rice pathway; names of forms and residue numbers follow that pathway's proteins.

Part of: Secondary metabolism
Sub-pathways:
- Phytic acid biosynthesis (lipid-independent)

Genes (sub-pathways included) (11): Vigun01g217150.v1.2, Vigun01g235400.v1.2, Vigun02g092500.v1.2, Vigun02g200200.v1.2, Vigun03g073900.v1.2, Vigun03g224200.v1.2, Vigun03g323900.v1.2, Vigun03g441000.v1.2, Vigun04g068100.v1.2, Vigun06g154200.v1.2, Vigun07g249500.v1.2